Organism: Planococcus citreus. Proteins placed by automatic annotation (unreviewed entries).

Sub-pathway: D-glyceraldehyde 3-phosphate and beta-D-fructose 6-phosphate from D-ribose 5-phosphate and D-xylulose 5-phosphate (non-oxidative stage)
Step 2 of 3: transaldolase (EC 2.2.1.2). Genes: tal (DFR62_1010, A0A497YII1)
  D-sedoheptulose 7-phosphate + D-glyceraldehyde 3-phosphate = D-erythrose 4-phosphate + beta-D-fructose 6-phosphate [RHEA:17053]

Pathway: pentose phosphate pathway (carbohydrate degradation) in Planococcus citreus.
